Organism: Mus musculus (translated from human by orthology)
Evidence: text mining, prediction, high-throughput screens or automatic expansion of pathway diagrams; not curated as such by hand

Text-mined or predicted regulation:
Transcription factors without a cited paper, each regulates transcription of [this gene product]: Cebpa, Egr1, Foxa1, Gata3, Sox2, Tfap2c [PAZAR, DoRothEA confidence D]; E2f1, E2f2 [RegNetwork, TRED, DoRothEA confidence D]

Target: Rdh16f1
Identifier: E9Q9P8